Organism: Flavobacterium omnivorum. Proteins placed by automatic annotation (unreviewed entries).

Member: phosphatidylglycerol--prolipoprotein diacylglyceryl transferase (EC 2.5.1.145). Genes: lgt (SAMN04488062_10696, A0A1G8BMR3)
  L-cysteinyl-[prolipoprotein] + a 1,2-diacyl-sn-glycero-3-phospho-(1'-sn-glycerol) = an S-1,2-diacyl-sn-glyceryl-L-cysteinyl-[prolipoprotein] + sn-glycerol 1-phosphate + H(+) [RHEA:56712]

Pathway: lipoprotein biosynthesis (diacylglyceryl transfer) (protein modification) in Flavobacterium omnivorum.
